FMN biosynthesis in Pycnococcus provasolii

Class: Cofactor biosynthesis. Proteins placed by automatic annotation (unreviewed entries).

Other members. Genes: PPROV_000572500 (A0A830HN76)
